Rhizophagus_irregularis_DAOM_181602=DAOM_197198_GEM (pwendering/RhiirGEM): genome-scale metabolic model of Rhizophagus irregularis DAOM 181602=DAOM 197198
File iRi1574.mat in the GitHub repository pwendering/RhiirGEM.

The model has 1574 reactions, 1286 metabolites and 687 genes. Metabolites by compartment: cytoplasm 531, endoplasmic reticulum 309, mitochondrion 192, extracellular 132, peroxisome 77, nucleus 18, Golgi 16, vacuole 11.

Subsystems (reactions, genes):
- Lipid and fatty acid metabolism: 378, 100
- Transport: 274, 106
- Amino acid metabolism: 207, 166
- Pseudoreaction: 199, 0
- Metabolism of cofactors and vitamins: 119, 112
- Nucleotide metabolism: 113, 71
- Carbohydrate metabolism: 113, 107
- Other: 63, 47
- Sink: 33, 0
- Amino sugar and nucleotide sugar metabolism: 31, 18
- Medium: 28, 0
- Terpenoid backbone biosynthesis: 11, 9
- Inositol phosphate metabolism: 5, 6

Biomass reaction biomass reaction: 0.0219794 nad [cytoplasm] + 0.0475458 gsh [cytoplasm] + 0.0591529 pyridoxal_phosphate [cytoplasm] + 0.0186063 fad [cytoplasm] + 0.161488 putrescine [cytoplasm] + 0.0343192 tpp [cytoplasm] + 0.0387935 riboflavin [cytoplasm] + 0.0364595 s adenosyl l methionine [cytoplasm] + 0.0982081 spermidine [cytoplasm] + 0.34786 trehalose [cytoplasm] + 0.0170936 heme_a [mitochondrion] + 0.34786 glycogen [cytoplasm] + 0.0328386 tetrahydrofolate [cytoplasm] + 0.0308874 10_formyltetrahydrofolate [cytoplasm] + 0.0318319 5_methyltetrahydrofolate [cytoplasm] + 0.0160245 siroheme [cytoplasm] + 0.0196643 nadp [cytoplasm] + 60 atp [cytoplasm] + 0.0190708 coa [cytoplasm] + 60 h2o [cytoplasm] + 0.010596 ubiquinone_6 [mitochondrion] + 0.0236951 heme [cytoplasm] + 0.00381 chitin [cytoplasm] + 0.0200295 ubiquinone_8 [mitochondrion] + protein [cytoplasm] + lipid [endoplasmic reticulum] + dna [nucleus] + minerals [cytoplasm] + rna [nucleus] + 0.0271854 thio molybdenum cofactor [cytoplasm] => 60 phosphate [cytoplasm] + 60 adp [cytoplasm] + 60 h_plus [cytoplasm] + biomass [cytoplasm]